MapMan bin: Redox homeostasis > ascorbate-based redox regulation > ascorbate peroxidase (APX)
Species: Daucus carota
Database: MapMan bin assignment (PLAZA 5.0)
Identifier: 10.5.1
Parent bin: Redox homeostasis > ascorbate-based redox regulation

Genes assigned to this bin (9):
- DCAR_000433
- DCAR_003164
- DCAR_005477
- DCAR_006029
- DCAR_010287
- DCAR_012886
- DCAR_014035
- DCAR_015567
- DCAR_018843
